Carbohydrate-active enzymes of one genome, by CAZy family (locus or protein name [GenBank protein]).
Glycoside Hydrolases (GH) in 86 proteins; GlycosylTransferases (GT) in 50 proteins; Polysaccharide Lyases (PL) in 1 proteins; Carbohydrate Esterases (CE) in 3 proteins; Carbohydrate-Binding Modules (CBM) in 18 proteins

GH1
  RKE25_03420 [WNL46699.1]
GH2
  RKE25_12675 [WNL44283.1]
  RKE25_12550 [WNL44258.1]
  RKE25_14690 [WNL44665.1]
GH3
  RKE25_09450 (NagZ) [WNL47832.1]
  RKE25_00680 [WNL46180.1]
  RKE25_05745 [WNL48206.1]
  RKE25_01985 [WNL48168.1]
GH5
  RKE25_14830 [WNL44692.1]
  RKE25_10820 [WNL48084.1]
GH13
  RKE25_11925 (TreY) [WNL44137.1]
  RKE25_21290 [WNL45911.1]
  RKE25_21280 [WNL45909.1]
GH15
  RKE25_18840 [WNL45450.1]
GH17
  RKE25_03725 [WNL46760.1]
GH17+GT2
  RKE25_05930 [WNL47171.1]
GH18
  RKE25_13810 [WNL44506.1]
  RKE25_05530 [WNL48201.1]
  RKE25_14710 [WNL44669.1]
GH20
  RKE25_00115 [WNL46079.1]
  RKE25_14705 [WNL44668.1]
GH23
  RKE25_03720 [WNL46759.1]
  RKE25_23110 [WNL48574.1]
  RKE25_17855 [WNL45266.1]
GH23+CBM50
  RKE25_08560 [WNL47673.1]
  RKE25_09260 [WNL47799.1]
GH24
  RKE25_21520 [WNL45956.1]
GH25
  RKE25_21950 [WNL46041.1]
GH27
  RKE25_12910 [WNL44329.1]
  RKE25_12745 [WNL44297.1]
GH29
  RKE25_14720 [WNL44671.1]
  RKE25_14715 [WNL44670.1]
GH30
  RKE25_20530 [WNL45768.1]
GH31
  RKE25_14780 [WNL44682.1]
  RKE25_18170 [WNL45325.1]
  RKE25_01850 [WNL46404.1]
  RKE25_21275 [WNL45908.1]
GH33
  RKE25_12555 [WNL44259.1]
GH35
  RKE25_01845 [WNL46403.1]
  RKE25_08075 [WNL47580.1]
GH36
  RKE25_08045 [WNL47574.1]
GH37
  RKE25_18955 [WNL45471.1]
GH39
  RKE25_12330 [WNL44214.1]
  RKE25_16090 [WNL44929.1]
GH43
  RKE25_12335 [WNL44215.1]
  RKE25_14810 [WNL44688.1]
  RKE25_14820 [WNL44690.1]
GH50
  RKE25_04170 [WNL46846.1]
GH51
  RKE25_14520 [WNL44633.1]
GH65
  RKE25_18930 (PgmB) [WNL45467.1]
  RKE25_18945 [WNL45469.1]
  RKE25_18950 [WNL45470.1]
GH73
  RKE25_06345 (FlgJ) [WNL47250.1]
GH74
  RKE25_12470 [WNL44242.1]
  RKE25_12990 [WNL44345.1]
  RKE25_01840 [WNL46402.1]
GH76
  RKE25_12610 [WNL44270.1]
GH77
  RKE25_11930 (MalQ) [WNL44138.1]
GH79
  RKE25_08050 [WNL47575.1]
GH89
  RKE25_08065 [WNL47578.1]
GH92
  RKE25_07835 [WNL47533.1]
  RKE25_14680 [WNL44664.1]
  RKE25_05905 [WNL47166.1]
  RKE25_05305 [WNL47055.1]
GH93+CBM13
  RKE25_14875 [WNL44701.1]
GH93+CBM35
  RKE25_14815 [WNL44689.1]
GH103
  RKE25_20750 (MltB) [WNL45812.1]
GH125
  RKE25_14685 [WNL48263.1]
GH144
  RKE25_01250 [WNL46289.1]
GH146
  RKE25_16330 [WNL44975.1]
GH176
  RKE25_04840 [WNL46969.1]
GHnc
  RKE25_22385 [WNL48481.1]
  RKE25_20615 [WNL45785.1]
  RKE25_23320 [WNL48547.1]
  RKE25_01615 (fragment) [WNL48166.1]
  RKE25_04975 [WNL46995.1]
  RKE25_10280 (MltG) [WNL47981.1]
  RKE25_20745 [WNL45811.1]
GT1
  RKE25_04775 [WNL46956.1]
GT2
  RKE25_13105 [WNL44368.1]
  RKE25_17955 [WNL45283.1]
  RKE25_02315 [WNL46491.1]
  RKE25_14905 [WNL44706.1]
  RKE25_02335 [WNL46495.1]
  RKE25_17960 [WNL45284.1]
  RKE25_15695 [WNL44853.1]
  RKE25_19165 [WNL45512.1]
  RKE25_02960 (fragment) [WNL46616.1]
  RKE25_19340 [WNL45543.1]
  RKE25_20320 (PgaC) [WNL45730.1]
  RKE25_01285 [WNL46296.1]
  RKE25_16355 [WNL44980.1]
  RKE25_21075 [WNL45869.1]
  RKE25_02325 [WNL46493.1]
  RKE25_05400 [WNL47073.1]
  RKE25_04785 [WNL46958.1]
  RKE25_17970 [WNL45286.1]
  RKE25_19300 [WNL45535.1]
GT4
  RKE25_13070 [WNL44361.1]
  RKE25_13065 [WNL44360.1]
  RKE25_19595 (fragment) [WNL45591.1]
  RKE25_02340 [WNL46496.1]
  RKE25_19605 [WNL45593.1]
  RKE25_08645 [WNL48222.1]
  RKE25_19575 [WNL45587.1]
  RKE25_21085 [WNL45871.1]
  RKE25_04835 [WNL46968.1]
GT4+GT4
  RKE25_19280 [WNL45531.1]
  RKE25_19375 [WNL45549.1]
GT5
  RKE25_11945 (GlgA) [WNL44141.1]
GT9
  RKE25_10155 [WNL47960.1]
GT19
  RKE25_07145 (LpxB) [WNL47398.1]
GT20
  RKE25_18845 [WNL45451.1]
GT28
  RKE25_05065 (MurG) [WNL47011.1]
GT30
  RKE25_21060 (WaaA) [WNL48317.1]
GT41
  RKE25_06710 [WNL47319.1]
GT51
  RKE25_05960 (MrcB) [WNL47177.1]
  RKE25_19160 (MtgA) [WNL45511.1]
  RKE25_04570 [WNL46919.1]
  RKE25_11130 (PbpC) [WNL48143.1]
GT119
  RKE25_20755 (RodA) [WNL45813.1]
  RKE25_05060 (FtsW) [WNL47010.1]
GT121
  RKE25_02330 [WNL46494.1]
GTnc
  RKE25_19270 [WNL45529.1]
  RKE25_14545 [WNL44637.1]
  RKE25_17945 (fragment) [WNL45281.1]
  RKE25_19585 [WNL45589.1]
PL9
  RKE25_14560 (fragment) [WNL44640.1]
CE4+GH153
  RKE25_20315 (PgaB) [WNL45729.1]
CE9
  RKE25_00145 (NagA) [WNL46085.1]
CE11
  RKE25_05095 (LpxC) [WNL47016.1]
CBM5+GH18
  RKE25_20290 [WNL45724.1]
CBM32+GH29
  RKE25_14695 [WNL44666.1]
CBM34+GH13
  RKE25_21270 [WNL45907.1]
CBM48+GH13
  RKE25_11915 (GlgX) [WNL44136.1]
  RKE25_11940 (GlgB) [WNL44140.1]
  RKE25_11935 (TreZ) [WNL44139.1]
CBM50
  RKE25_21360 [WNL45924.1]
  RKE25_20685 [WNL45799.1]
  RKE25_01955 [WNL46425.1]
  RKE25_21910 [WNL46033.1]
  RKE25_02365 [WNL46500.1]
  RKE25_09805 [WNL47898.1]
  RKE25_15200 [WNL44762.1]
CBM50+GH24+CBM50+CBM50+CBM50
  RKE25_02845 [WNL46593.1]

This is Dyella sp. BiH032.